UMP biosynthesis via salvage pathway in Hoylesella timonensis CRIS 5C-B1

Class: Pyrimidine metabolism. Proteins placed by automatic annotation (unreviewed entries).

Sub-pathway: UMP from uridine
Step 1 of 1: uridine/cytidine kinase (EC 2.7.1.48). Genes: udk (HMPREF9019_2258, D1VWY0)
  cytidine + ATP = CMP + ADP + H(+) [RHEA:24674]
  uridine + ATP = UMP + ADP + H(+) [RHEA:16825]
